One subsystem of AGORA2 Pseudomonas aeruginosa PA7, a genome-scale metabolic model of Pseudomonas aeruginosa PA7, version 2.01: 32 reactions and 38 genes.
Reactions are grouped by the subsystem they have in other AGORA2 strains.

1. S-Adenosyl-L-methionine:zymosterol C-methyltransferase
   S-Adenosyl-L-methionine + zymosterol <-> S-Adenosyl-L-homocysteine + Fecosterol + H+  (cytoplasm)
   Genes: PSPA7_RS02055 or WP_012073956.1 or B7D75_RS00895 [WP_011979204.1]

2. S-Adenosyl-L-methionine: Cycloartenol Methyltransferase
   S-Adenosyl-L-methionine + Cycloartenol <-> 24-Methylenecycloartanol + S-Adenosyl-L-homocysteine + H+  (cytoplasm)
   Genes: B7D75_RS00895 [WP_011979204.1] or WP_012073956.1 or PSPA7_RS02055

3. S-Adenosyl-L-methionine:cytochrome-c-L-lysine N6-methyltransferase
   Protein N6,N6-dimethyl-L-lysine + S-Adenosyl-L-methionine <-> Protein N6,N6,N6-trimethyl-L-lysine + S-Adenosyl-L-homocysteine  (cytoplasm)
   Genes: PSPA7_RS09370

4. S-Adenosyl-L-methionine:calmodulin-L-lysine N6-methyltransferase
   S-Adenosyl-L-methionine + Calmodulin L-lysine <-> S-Adenosyl-L-homocysteine + Calmodulin N6-methyl-L-lysine + H+  (cytoplasm)
   Genes: PSPA7_RS09370

5. S-adenosyl-L-methionine:16-methoxy-2,3-dihydro-3-hydroxytabersonine N-methyltransferase
   16-Methoxy-2,3-dihydro-3-hydroxytabersonine + S-Adenosyl-L-methionine <-> S-Adenosyl-L-homocysteine + Deacetoxyvindoline + H+  (cytoplasm)
   Genes: PSPA7_RS17460 or WP_012077482.1 or WP_012076287.1 or PSPA7_RS25990

6. S-Adenosyl-L-methionine:5,7,4-trihydroxyflavone 4-O-methyltransferase
   S-Adenosyl-L-methionine + Apigenin <-> Acacetin + S-Adenosyl-L-homocysteine + H+  (cytoplasm)
   Genes: PSPA7_RS30280 or cfaB [WP_003151594.1]

7. 2,7-dihydroxy-4-methoxyisoflavanone hydro-lyase
   2,7-Dihydroxy-4-methoxyisoflavanone <-> Formononetin + H2O  (cytoplasm)
   Genes: B7D75_RS16435 [WP_003151901.1]

8. Deoxylimonate A-ring-lactonohydrolase
   Deoxylimonate + H2O <-> Deoxylimononic acid D-ring-lactone + H+  (cytoplasm)
   Genes: WP_012074607.1 or PSPA7_RS08715 or PSPA7_RS01890

9. Malonyl-CoA:flavonol-3-O-beta-D-glucoside malonyltransferase
   Flavonol 3-O-D-glucoside + Malonyl-CoA <-> CoA + Flavonol 3-O-(6-O-malonyl-beta-D-glucoside)  (cytoplasm)
   Genes: WP_012077699.1

10. malonyl-CoA:flavonol-3-O-beta-D-glucoside 6-O-malonyltransferase
   Isotrifoliin + Malonyl-CoA <-> CoA + Quercetin 3-O-malonylglucoside  (cytoplasm)
   Genes: WP_012077699.1

11. hydroxycinnamoyl-CoA:anthocyanidin 3,5-diglucoside 5-O-glucoside-6-O-hydroxycinnamoyltransferase
   Caffeoyl-CoA + Pelargonidin 3,5-di-beta-D-glucoside <-> CoA + H+ + Pelargonidin 3-glucoside 5-caffeoylglucoside  (cytoplasm)
   Genes: PSPA7_RS30305

12. hydroxycinnamoyl-CoA:anthocyanidin 3,5-diglucoside 5-O-glucoside-6-O-hydroxycinnamoyltransferase
   Caffeoyl-CoA + Delphinidin 3,5-diglucoside <-> CoA + Delphinidin 3-glucoside 5-caffoyl-glucoside + H+  (cytoplasm)
   Genes: PSPA7_RS30305

13. hydroxycinnamoyl-CoA:anthocyanidin 3,5-diglucoside 5-O-glucoside-6-O-hydroxycinnamoyltransferase
   4-coumaroyl-CoA(4-) + Pelargonidin 3,5-di-beta-D-glucoside <-> Pelargonidin 3-O-beta-D-glucoside 5-O-(6-coumaroyl-beta-D-glucoside) + CoA  (cytoplasm)
   Genes: PSPA7_RS30305

14. hydroxycinnamoyl-CoA:anthocyanidin 3,5-diglucoside 5-O-glucoside-6-O-hydroxycinnamoyltransferase
   4-coumaroyl-CoA(4-) + Delphinidin 3,5-diglucoside <-> Delphinidin 3-O-beta-D-glucoside 5-O-(6-coumaroyl-beta-D-glucoside) + CoA  (cytoplasm)
   Genes: PSPA7_RS30305

15. hydroxycinnamoyl-CoA:anthocyanidin 3,5-diglucoside 5-O-glucoside-6-O-hydroxycinnamoyltransferase
   Caffeoyl-CoA + Cyanin <-> Cyanidin 3-glucoside 5-caffeoylglucoside + CoA + H+  (cytoplasm)
   Genes: PSPA7_RS30305

16. hydroxycinnamoyl-CoA:anthocyanidin 3,5-diglucoside 5-O-glucoside-6-O-hydroxycinnamoyltransferase
   4-coumaroyl-CoA(4-) + Cyanin <-> Cyanidin 3-O-beta-D-glucoside 5-O-(6-coumaroyl-beta-D-glucoside) + CoA  (cytoplasm)
   Genes: PSPA7_RS30305

17. 2-hydroxy-2,3-dihydrogenistein hydro-lyase (genistein-forming)
   2-Hydroxy-2,3-dihydrogenistein <-> Genistein + H2O  (cytoplasm)
   Genes: B7D75_RS16435 [WP_003151901.1]

18. Kievitone-hydrate hydro-lyase
   Kievitone hydrate <-> H2O + Kievitone  (cytoplasm)
   Genes: PSPA7_RS16695 or PSPA7_RS17925

19. (R)-limonene,NADPH: oxygen oxidoreductase (6-hydroxylating)
   H+ + (+)-Limonene + NADPH + O2 -> H2O + NADP+ + (4S,6R)-trans-Carveol  (cytoplasm)
   Genes: WP_012075215.1

20. Malonyl-CoA:cinnamoyl-CoA malonyltransferase (cyclizing)
   Cinnamoyl-CoA + 2 H+ + 3 Malonyl-CoA <-> 4 CO2 + 4 CoA + Pinosylvin  (cytoplasm)
   Genes: PSPA7_RS25200

21. Malonyl-CoA:anthranilate N-malonyltransferase
   anthranilate + Malonyl-CoA <-> CoA + N-Malonylanthranilate  (cytoplasm)
   Genes: WP_012074685.1 or PSPA7_RS07020

22. 4-Methylcatechol:oxygen 1,2-oxidoreductase(decyclizing)
   4-Methylcatechol + O2 <-> 3-Methyl-cis,cis-muconate + 2 H+  (cytoplasm)
   Genes: catA [WP_012075558.1] or PSPA7_RS13055

23. (R)-mandelate:NAD+ 2-oxidoreductase
   NAD+ + (R)-Mandelate <-> Benzoylformate + H+ + NADH  (cytoplasm)
   Genes: asd [WP_012075055.1] or PSPA7_RS09645 or PSPA7_RS08675 or WP_012075056.1

24. Feruloyl-CoA:quinate O-(hydroxycinnamoyl)transferase
   Feruloyl-CoA + Quinate <-> CoA + H+ + O-Feruloylquinate  (cytoplasm)
   Genes: PSPA7_RS21835

25. quercetin:oxygen 2,3-oxidoreductase (decyclizing)
   O2 + Quercetin <-> 2-Protocatechoylphloroglucinolcarboxylate + carbon monoxide  (cytoplasm)
   Genes: WP_033998812.1 or WP_012075649.1 or WP_003157069.1

26. (R)-(+)-Citronellal:NAD+ Oxidoreductase
   H2O + NAD+ + (R)-(+)-Citronellal <-> Citronellate + 2 H+ + NADH  (cytoplasm)
   Genes: WP_012075056.1 or PSPA7_RS08675 or asd [WP_012075055.1] or PSPA7_RS09645

27. (S)-(-)-Citronellal:NAD+ Oxidoreductase
   H2O + NAD+ + (S)-3,7-Dimethyloct-6-enal <-> Citronellate + 2 H+ + NADH  (cytoplasm)
   Genes: WP_012075056.1 or PSPA7_RS08675 or PSPA7_RS09645 or asd [WP_012075055.1]

28. 2,7,4-trihydroxyisoflavanone hydro-lyase (daidzein-forming)
   2,7,4-Trihydroxyisoflavanone <-> Daidzein + H2O  (cytoplasm)
   Genes: B7D75_RS16435 [WP_003151901.1]

29. thiomorpholine-3-carboxylate:NADP+ 5,6-oxidoreductase
   NADP+ + Thiomorpholine 3-carboxylate <-> 3,4-Dehydrothiomorpholine-3-carboxylate + H+ + NADPH  (cytoplasm)
   Genes: PSPA7_RS13825 or WP_003153301.1 or B7D75_RS11260 [WP_041025327.1] or WP_012075695.1 or PSPA7_RS08030

30. thiomorpholine-3-carboxylate:NAD+ 5,6-oxidoreductase
   NAD+ + Thiomorpholine 3-carboxylate <-> 3,4-Dehydrothiomorpholine-3-carboxylate + H+ + NADH  (cytoplasm)
   Genes: PSPA7_RS13825 or WP_003153301.1 or B7D75_RS11260 [WP_041025327.1] or WP_012075695.1 or PSPA7_RS08030

31. violaxanthin-neoxanthin isomerase (epoxide-opening)
   Violaxanthin <-> Neoxanthin  (cytoplasm)
   Genes: WP_012076153.1

32. violaxanthin-neoxanthin isomerase (epoxide-opening)
   9-cis-Neoxanthin <-> 9-cis-Violaxanthin  (cytoplasm)
   Genes: WP_012076153.1

Subsystem: Flavonoid, isoflavonoid, and polyphenol metabolism